A KEGG organism pathway
Organism: Gluconobacter sphaericus (Prokaryotes > Bacteria > Alphaproteobacteria > Gluconobacter)
Projected from a reference pathway through KEGG orthologs, so not all of it need apply to this organism.

Reactions
  D-Glucose 1-phosphate => UDP-glucose. UTP + D-Glucose 1-phosphate <=> Diphosphate + UDP-glucose (R00289, EC 2.7.7.9). Catalysed by UTP--glucose-1-phosphate uridylyltransferase: galU (IGS75_00230).
  D-Glucose 1-phosphate <=> D-Glucose 6-phosphate (R08639, EC 5.4.2.2). Catalysed by phosphoglucomutase: IGS75_03100.
  D-Glucose => D-Glucose 6-phosphate. ATP + D-Glucose <=> ADP + D-Glucose 6-phosphate (R00299, EC 2.7.1.2). Catalysed by glucokinase: glk (IGS75_13350).
  D-Glucose 6-phosphate <=> D-Fructose 6-phosphate (R00771, EC 5.3.1.9). Catalysed by transaldolase / glucose-6-phosphate isomerase: IGS75_09920.
  UDP-glucose + D-Glucose 6-phosphate => alpha,alpha'-Trehalose 6-phosphate. UDP-glucose + alpha-D-Glucose 6-phosphate <=> UDP + alpha,alpha'-Trehalose 6-phosphate (R02737, EC 2.4.1.15). Catalysed by trehalose 6-phosphate synthase: IGS75_06275.
  alpha,alpha'-Trehalose 6-phosphate => alpha,alpha-Trehalose. alpha,alpha'-Trehalose 6-phosphate + H2O <=> alpha,alpha-Trehalose + Orthophosphate (R02778, EC 3.1.3.12). Catalysed by trehalose 6-phosphate phosphatase: otsB (IGS75_06270).
  Cellobiose => D-Glucose. Cellobiose + H2O <=> 2 D-Glucose (R00306, EC 3.2.1.21). Catalysed by beta-glucosidase: IGS75_12370.
  Cellodextrin => Cellobiose + D-Glucose. Cellodextrin + (n-2) H2O <=> (n-2) D-Glucose + Cellobiose (R02887, EC 3.2.1.21). Catalysed by beta-glucosidase: IGS75_12370.
  D-Fructose => D-Fructose 6-phosphate. ATP + D-Fructose <=> ADP + D-Fructose 6-phosphate (R00760, EC 2.7.1.4). Catalysed by fructokinase: IGS75_01935.
  Sucrose => Levan + D-Glucose. D-Glucose + Levan <=> Sucrose + Levan (R05140, EC 2.4.1.10). Catalysed by levansucrase: IGS75_05290.
  beta-D-Glucoside => D-Glucose. beta-D-Glucoside + H2O <=> D-Glucose + ROH (R03527, EC 3.2.1.21). Catalysed by beta-glucosidase: IGS75_12370.

The pathway described above: Starch and sucrose metabolism - Gluconobacter sphaericus
KEGG pathway gsp00500
Class: Metabolism > Carbohydrate metabolism
